Organism: Loxodonta africana. Proteins placed by automatic annotation (unreviewed entries).

Member: 17beta-estradiol 17-dehydrogenase (EC 1.1.1.62). Genes: ENSLAFG00000010635.3 (G3T601)
  17beta-estradiol + NADP(+) = estrone + NADPH + H(+) [RHEA:24616]
  17beta-estradiol + NAD(+) = estrone + NADH + H(+) [RHEA:24612]

Pathway: estrogen biosynthesis (steroid biosynthesis) in Loxodonta africana.
